Glutamate metabolism in Jeotgalibacillus campisalis SF 57
Subsystem of EMBL GEMs Jeotgalibacillus campisalis SF 57, a genome-scale metabolic model of Jeotgalibacillus campisalis SF 57. It holds 5 reactions and 7 genes.
The model file names no subsystems; reactions are grouped by the subsystem or pathway that their identifiers have in BiGG, VMH, KEGG or MetaCyc, so a group may be only a fragment of its pathway.

reaction | equation | compartment | EC | gene rule | PMID
GLNS: Glutamine synthetase | ATP + L-Glutamate + Ammonium → ADP + L-Glutamine + H+ + Phosphate | cytosol | 6.3.1.2 | WP_041057650.1 | -
GLUN: Glutaminase | L-Glutamine + H2O → L-Glutamate + Ammonium | cytosol | 6.3.5.5 | WP_041054485.1 or WP_041055216.1 | -
GLUDxi: Glutamate dehydrogenase  NAD | L-Glutamate + H2O + NAD+ → 2-Oxoglutarate + H+ + NADH + Ammonium | cytosol | 1.4.1.4 | WP_041055847.1 or WP_041060617.1 | -
GLUDy: Glutamate dehydrogenase (NADP) | L-Glutamate + H2O + NADP+ ⇌ 2-Oxoglutarate + H+ + NADPH + Ammonium | cytosol | 1.4.1.4 | WP_041055847.1 | -
GLUSy: Glutamate synthase (NADPH) | 2-Oxoglutarate + L-Glutamine + H+ + NADPH → 2 L-Glutamate + NADP+ | cytosol | 1.4.1.13 | WP_041053990.1 and WP_041053993.1 | -

Genes: WP_041057650.1, WP_041055847.1, WP_041060617.1, WP_041054485.1, WP_041055216.1, WP_041053990.1, WP_041053993.1